# Cell cycle organisation > organellar DNA replication > DNA recombination > recombination mediator (RAD52)

Organism: Lotus japonicus
Source: MapMan bin assignment (PLAZA 5.0)

Genes assigned to this bin (2):
- LjContig00470g0013393
- Lj3g0004795

Identifier: 13.5.7.2
Parent bin: Cell cycle organisation > organellar DNA replication > DNA recombination
